A KEGG organism pathway
Organism: Azotobacter vinelandii DJ (Prokaryotes > Bacteria > other Gammaproteobacteria > Azotobacter)
Derived from the reference map by orthology, which does not show that the pathway is active here.

## Reaction sequence 1
(1) UDP => dUDP. dUDP + Thioredoxin disulfide + H2O <=> Thioredoxin + UDP (R02018, EC 1.17.4.1). Catalysed by ribonucleoside-diphosphate reductase alpha chain: Avin_00810, nrdA (Avin_33290); ribonucleoside-diphosphate reductase beta chain: nrdB (Avin_33300).
(2) dUDP <=> dUTP. ATP + dUDP <=> ADP + dUTP (R02331, EC 2.7.4.6). Catalysed by nucleoside-diphosphate kinase: ndk (Avin_40330).
(3) dUTP => dUMP. dUTP + H2O <=> dUMP + Diphosphate (R02100, EC 3.6.1.23). Catalysed by dUTP diphosphatase: dut (Avin_02920).
(4) dUMP => dTMP. dUMP + 5,10-Methylenetetrahydrofolate <=> Dihydrofolate + dTMP (R02101, EC 2.1.1.45). Catalysed by thymidylate synthase: thyA (Avin_48170).
(5) dTMP => dTDP. ATP + dTMP <=> ADP + dTDP (R02094, EC 2.7.4.9). Catalysed by dTMP kinase: tmk (Avin_14970).
(6) dTDP <=> dTTP. ATP + dTDP <=> ADP + dTTP (R02093, EC 2.7.4.6). Catalysed by nucleoside-diphosphate kinase: ndk.

## Reaction sequence 2
(1) UMP <=> UDP. ATP + UMP <=> ADP + UDP (R00158, EC 2.7.4.22). Catalysed by uridylate kinase: pyrH (Avin_38970).
(2) UDP <=> UTP. ATP + UDP <=> ADP + UTP (R00156, EC 2.7.4.6). Catalysed by nucleoside-diphosphate kinase: ndk.
(3) UTP => CTP. ATP + UTP + Ammonia <=> ADP + Orthophosphate + CTP (R00571, EC 6.3.4.2). Catalysed by CTP synthase: pyrG (Avin_38810). Alternatively: ATP + UTP + L-Glutamine + H2O <=> ADP + Orthophosphate + CTP + L-Glutamate (R00573, EC 6.3.4.2). Catalysed by CTP synthase: pyrG.
(4) CTP <=> CDP. ATP + CDP <=> ADP + CTP (R00570, EC 2.7.4.6). Catalysed by nucleoside-diphosphate kinase: ndk.

## Reaction sequence 3
(1) ADP => dADP. dADP + Thioredoxin disulfide + H2O <=> Thioredoxin + ADP (R02017, EC 1.17.4.1). Catalysed by ribonucleoside-diphosphate reductase alpha chain: Avin_00810, nrdA; ribonucleoside-diphosphate reductase beta chain: nrdB.
(2) dADP => dATP. ATP + dADP <=> ADP + dATP (R01137, EC 2.7.4.6). Catalysed by nucleoside-diphosphate kinase: ndk.
(3) New starting compound: GDP => dGDP. dGDP + Thioredoxin disulfide + H2O <=> GDP + Thioredoxin (R02019, EC 1.17.4.1). Catalysed by ribonucleoside-diphosphate reductase alpha chain: Avin_00810, nrdA; ribonucleoside-diphosphate reductase beta chain: nrdB.
(4) dGDP => dGTP. ATP + dGDP <=> ADP + dGTP (R01857, EC 2.7.4.6). Catalysed by nucleoside-diphosphate kinase: ndk.
(5) New starting compound: CDP => dCDP. dCDP + Thioredoxin disulfide + H2O <=> Thioredoxin + CDP (R02024, EC 1.17.4.1). Catalysed by ribonucleoside-diphosphate reductase alpha chain: Avin_00810, nrdA; ribonucleoside-diphosphate reductase beta chain: nrdB.
(6) dCDP <=> dCTP. ATP + dCDP <=> ADP + dCTP (R02326, EC 2.7.4.6). Catalysed by nucleoside-diphosphate kinase: ndk.
(7) New starting compound: UDP => dUDP. Reaction R02018 (Avin_00810, nrdA, nrdB), as in step 1 of reaction sequence 1.
(8) dUDP <=> dUTP. Reaction R02331 (ndk), as in step 2 of reaction sequence 1.

## Reaction sequence 4
(1) L-Glutamine => Carbamoyl phosphate. 2 ATP + L-Glutamine + HCO3- + H2O <=> 2 ADP + Orthophosphate + L-Glutamate + Carbamoyl phosphate (R00575, EC 6.3.5.5). Catalysed by carbamoyl-phosphate synthase large subunit: carB (Avin_42930); carbamoyl-phosphate synthase small subunit: carA (Avin_42940).
(2) Carbamoyl phosphate => N-Carbamoyl-L-aspartate. Carbamoyl phosphate + L-Aspartate <=> Orthophosphate + N-Carbamoyl-L-aspartate (R01397, EC 2.1.3.2). Catalysed by aspartate carbamoyltransferase catalytic subunit: pyrB (Avin_03120).
(3) N-Carbamoyl-L-aspartate <=> (S)-Dihydroorotate. (S)-Dihydroorotate + H2O <=> N-Carbamoyl-L-aspartate (R01993, EC 3.5.2.3). Catalysed by dihydroorotase: pyrC1 (Avin_03110), pyrC (Avin_14070).
(4) (S)-Dihydroorotate <=> Orotate. (S)-Dihydroorotate + Fumarate <=> Orotate + Succinate (R01867, EC 1.3.98.1). Catalysed by dihydroorotate dehydrogenase (fumarate): Avin_16810. Alternatively: (S)-Dihydroorotate + Quinone <=> Orotate + Hydroquinone (R01868, EC 1.3.5.2). Catalysed by dihydroorotate dehydrogenase: pyrD (Avin_18900).
(5) Orotate + 5-Phospho-alpha-D-ribose 1-diphosphate <=> Orotidine 5'-phosphate. Orotidine 5'-phosphate + Diphosphate <=> Orotate + 5-Phospho-alpha-D-ribose 1-diphosphate (R01870, EC 2.4.2.10). Catalysed by orotate phosphoribosyltransferase: pyrE (Avin_02880).
(6) Orotidine 5'-phosphate => UMP. Orotidine 5'-phosphate <=> UMP + CO2 (R00965, EC 4.1.1.23). Catalysed by orotidine-5'-phosphate decarboxylase: pyrF (Avin_15250).

## Further reactions
- Uracil => UMP. UMP + Diphosphate <=> Uracil + 5-Phospho-alpha-D-ribose 1-diphosphate (R00966, EC 2.4.2.9). Catalysed by uracil phosphoribosyltransferase: upp (Avin_41360); pyrimidine operon attenuation protein / uracil phosphoribosyltransferase: pyrR (Avin_03130).
- UMP => Uridine. UMP + H2O <=> Uridine + Orthophosphate (R00963, EC 3.1.3.5). Catalysed by 5'-nucleotidase: Avin_00130; 5'/3'-nucleotidase: surE (Avin_38710).
- UMP => Uracil. UMP + H2O <=> Uracil + D-Ribose 5-phosphate (R12955, EC 3.2.2.10). Catalysed by pyrimidine/purine-5'-nucleotide nucleosidase: Avin_27090.
- Uridine <=> Uracil. Uridine + Orthophosphate <=> Uracil + alpha-D-Ribose 1-phosphate (R01876, EC 2.4.2.2). Catalysed by purine/pyrimidine-nucleoside phosphorylase: Avin_29860.
- dUMP => dUDP. ATP + dUMP <=> ADP + dUDP (R02098, EC 2.7.4.9). Catalysed by dTMP kinase: tmk.
- dUMP => Deoxyuridine. dUMP + H2O <=> Deoxyuridine + Orthophosphate (R02102, EC 3.1.3.5). Catalysed by 5'-nucleotidase: Avin_00130; 5'/3'-nucleotidase: surE.
- dTMP => Thymidine. dTMP + H2O <=> Thymidine + Orthophosphate (R01569, EC 3.1.3.5). Catalysed by 5'-nucleotidase: Avin_00130; 5'/3'-nucleotidase: surE.
- dTMP => Thymine. dTMP + H2O <=> Thymine + 2-Deoxy-D-ribose 1-phosphate (R12956, EC 3.2.2.10). Catalysed by pyrimidine/purine-5'-nucleotide nucleosidase: Avin_27090.
- Thymidine <=> Thymine + 2-Deoxy-D-ribose 1-phosphate. Thymidine + Orthophosphate <=> Thymine + 2-Deoxy-D-ribose 1-phosphate (R01570, EC 2.4.2.2). Catalysed by purine/pyrimidine-nucleoside phosphorylase: Avin_29860.
- dTTP => dTMP. dTTP + H2O <=> dTMP + Diphosphate (R11323, EC 3.6.1.9, 3.6.1.-). Catalysed by nucleoside triphosphate diphosphatase: mazG (Avin_36950); nucleoside triphosphate pyrophosphatase: maf (Avin_12680).
- UTP => UMP. UTP + H2O <=> UMP + Diphosphate (R00662, EC 3.6.1.9, 3.6.1.-). Catalysed by nucleoside triphosphate diphosphatase: mazG; nucleoside triphosphate pyrophosphatase: maf; UTP pyrophosphatase: Avin_05640.
- CTP => CMP. CTP + H2O <=> CMP + Diphosphate (R00515, EC 3.6.1.9, 3.6.1.-). Catalysed by nucleoside triphosphate diphosphatase: mazG; nucleoside triphosphate pyrophosphatase: maf.
- CMP => Cytosine. CMP + H2O <=> Cytosine + D-Ribose 5-phosphate (R00510, EC 3.2.2.10). Catalysed by pyrimidine/purine-5'-nucleotide nucleosidase: Avin_27090.
- Cytosine => Uracil. Cytosine + H2O <=> Uracil + Ammonia (R00974, EC 3.5.4.1). Catalysed by cytosine/creatinine deaminase: codA (Avin_30170).
- Cytosine <=> Cytidine. Cytidine + Orthophosphate <=> Cytosine + alpha-D-Ribose 1-phosphate (R02296, EC 2.4.2.2). Catalysed by purine/pyrimidine-nucleoside phosphorylase: Avin_29860.
- CMP => Cytidine. CMP + H2O <=> Cytidine + Orthophosphate (R00511, EC 3.1.3.5). Catalysed by 5'-nucleotidase: Avin_00130; 5'/3'-nucleotidase: surE.
- CMP <=> CDP. ATP + CMP <=> ADP + CDP (R00512, EC 2.7.4.25). Catalysed by CMP/dCMP kinase: cmk (Avin_15860).
- dCMP => Deoxycytidine. dCMP + H2O <=> Deoxycytidine + Orthophosphate (R01664, EC 3.1.3.5). Catalysed by 5'-nucleotidase: Avin_00130; 5'/3'-nucleotidase: surE.
- dCMP <=> dCDP. ATP + dCMP <=> ADP + dCDP (R01665, EC 2.7.4.25). Catalysed by CMP/dCMP kinase: cmk.
- 2'-Deoxy-5-hydroxymethylcytidine-5'-diphosphate => 2'-Deoxy-5-hydroxymethylcytidine-5'-triphosphate. 2'-Deoxy-5-hydroxymethylcytidine-5'-diphosphate + ATP <=> 2'-Deoxy-5-hydroxymethylcytidine-5'-triphosphate + ADP (R00139, EC 2.7.4.6). Catalysed by nucleoside-diphosphate kinase: ndk.
- dCTP => dUTP. dCTP + H2O <=> dUTP + Ammonia (R02325, EC 3.5.4.13). Catalysed by dCTP deaminase: dcd (Avin_19300).
- 5-Methylcytosine => Thymine. 5-Methylcytosine + H2O <=> Thymine + Ammonia (R01411, EC 3.5.4.1). Catalysed by cytosine/creatinine deaminase: codA.
- 3'-UMP => Uridine. 3'-UMP + H2O <=> Uridine + Orthophosphate (R01877, EC 3.1.3.6). Catalysed by 5'/3'-nucleotidase: surE.
- 3'-CMP => Cytidine. 3'-CMP + H2O <=> Cytidine + Orthophosphate (R02370, EC 3.1.3.6). Catalysed by 5'/3'-nucleotidase: surE.

## Compounds on the reference map, across all species
UDP; DNA; RNA; CMP; CTP; L-Glutamine; UTP; Urea; beta-Alanine; UMP; Uracil; CDP; 5-Phospho-alpha-D-ribose 1-diphosphate; Carbamoyl phosphate; Thymine; Thymidine; 3-Oxopropanoate; dCMP; Orotate; Uridine; (S)-Dihydroorotate; dTDP; dTMP; dUMP; Cytosine; Malonate; 5,6-Dihydrouracil; N-Carbamoyl-L-aspartate; dCTP; dTTP; dUTP; Cytidine; Deoxyuridine; 2-Deoxy-D-ribose 1-phosphate; dCDP; Barbiturate; Deoxycytidine; 3',5'-Cyclic CMP; 3-Hydroxypropanoate; Orotidine 5'-phosphate; Pseudouridine 5'-phosphate; (R)-3-Amino-2-methylpropanoate; dUDP; 3'-UMP; Carbamate; Pseudouridine; Methylmalonate; 2',3'-Cyclic CMP; 2',3'-Cyclic UMP; 5-Methylcytosine; 3-Ureidopropionate; 5-Hydroxymethyldeoxycytidylate; 5-Methylbarbiturate; 3'-CMP; P1,P4-Bis(5'-uridyl) tetraphosphate; 2'-Deoxy-5-hydroxymethylcytidine-5'-diphosphate; 2'-Deoxy-5-hydroxymethylcytidine-5'-triphosphate; 3-Oxo-3-ureidopropanoate; (Z)-3-Ureidoacrylate peracid; (Z)-3-Peroxyaminoacrylate; Aminoacrylate; Ureidoacrylate; 3-Oxo-3-ureidoisobutyrate; (R)-5,6-Dihydrothymine; (R)-3-Ureidoisobutyrate; 3',5'-Cyclic UMP

The pathway described above: Pyrimidine metabolism - Azotobacter vinelandii DJ
KEGG pathway avn00240
Class: Metabolism > Nucleotide metabolism

## Modules complete in this genome
- Pyrimidine ribonucleotide biosynthesis, UMP => UDP/UTP,CDP/CTP (M00052)
- Deoxyribonucleotide biosynthesis, ADP/GDP/CDP/UDP => dATP/dGTP/dCTP/dUTP (M00053)
- Pyrimidine deoxyribonucleotide biosynthesis, UDP => dTTP (M00938)

## Related pathways
- Pentose phosphate pathway; Arginine biosynthesis; Alanine, aspartate and glutamate metabolism; Valine, leucine and isoleucine degradation; beta-Alanine metabolism
